Pathway: Benzoate degradation - Streptomyces castrisilvae
KEGG pathway scat00362
Organism: Streptomyces castrisilvae (Prokaryotes > Bacteria > Actinomycetota > Streptomyces)
The steps and any description are KEGG's general ones. This genome's genes are matched to them by orthology.
Only part of this genome's gene assignments is listed here.
Class: Metabolism > Xenobiotics biodegradation and metabolism

Reactions
  Cyclohexane-1-carboxylate => trans-4-Hydroxycyclohexanecarboxylate. Cyclohexane-1-carboxylate + 2 Reduced ferredoxin + Oxygen + 2 H+ <=> trans-4-Hydroxycyclohexanecarboxylate + 2 Oxidized ferredoxin + H2O (R13327, EC 1.14.15.40). Catalysed by 3-phenylpropionate/trans-cinnamate dioxygenase ferredoxin reductase component: P8A18_09545.
  4-Hydroxy-2-oxopentanoate => Acetaldehyde + Pyruvate. Acetaldehyde + Pyruvate <=> 4-Hydroxy-2-oxopentanoate (R00750, EC 4.1.3.39). Catalysed by 4-hydroxy 2-oxovalerate aldolase: dmpG (P8A18_03505), dmpG (P8A18_30305).
  gamma-Oxalocrotonate => 2-Hydroxy-2,4-pentadienoate. gamma-Oxalocrotonate <=> 2-Hydroxy-2,4-pentadienoate + CO2 (R02602, EC 4.1.1.77). Catalysed by 2-oxo-3-hexenedioate decarboxylase: P8A18_30920.
  3-Oxoadipyl-CoA => Succinyl-CoA + Acetyl-CoA. Succinyl-CoA + Acetyl-CoA <=> CoA + 3-Oxoadipyl-CoA (R00829, EC 2.3.1.16). Catalysed by acetyl-CoA acyltransferase: P8A18_08755, P8A18_27440.
  3-Oxopimeloyl-CoA => Glutaryl-CoA. 3-Oxopimeloyl-CoA + CoA <=> Glutaryl-CoA + Acetyl-CoA (R05586, EC 2.3.1.16). Catalysed by acetyl-CoA acyltransferase: P8A18_08755, P8A18_27440.
  Acetoacetyl-CoA => Acetyl-CoA. 2 Acetyl-CoA <=> CoA + Acetoacetyl-CoA (R00238, EC 2.3.1.16). Catalysed by acetyl-CoA acyltransferase: P8A18_08755, P8A18_27440.
